# Chromatin organisation > post-translational histone modification > histone acetylation > NuA4 histone acetyltransferase complex > module shared with NuA4/SWR1 complexes

Organism: Setaria italica
Source: MapMan bin assignment (PLAZA 5.0)

Chromatin organisation > post-translational histone modification > histone acetylation > NuA4 histone acetyltransferase complex > module shared with NuA4/SWR1 complexes > component ARP4 (1):
- Seita.9G571700

Chromatin organisation > post-translational histone modification > histone acetylation > NuA4 histone acetyltransferase complex > module shared with NuA4/SWR1 complexes > component YAF9 (1):
- Seita.4G026600

Chromatin organisation > post-translational histone modification > histone acetylation > NuA4 histone acetyltransferase complex > module shared with NuA4/SWR1 complexes > recruitment factor component SWC4 (2):
- Seita.9G536000
- Seita.3G163600

Identifier: 12.3.1.1.5
Parent bin: Chromatin organisation > post-translational histone modification > histone acetylation > NuA4 histone acetyltransferase complex
Child terms with annotated genes: Chromatin organisation > post-translational histone modification > histone acetylation > NuA4 histone acetyltransferase complex > module shared with NuA4/SWR1 complexes > component ARP4 (1); Chromatin organisation > post-translational histone modification > histone acetylation > NuA4 histone acetyltransferase complex > module shared with NuA4/SWR1 complexes > component YAF9 (1); Chromatin organisation > post-translational histone modification > histone acetylation > NuA4 histone acetyltransferase complex > module shared with NuA4/SWR1 complexes > recruitment factor component SWC4 (2)
